# Carotenoid biosynthesis - Paremcibacter congregatus
KEGG pathway ecog00906
Organism: Paremcibacter congregatus (Prokaryotes > Bacteria > Alphaproteobacteria > Paremcibacter)
Genes are placed on KEGG's reference pathway by orthology. The organism may not use every step.
Class: Metabolism > Metabolism of terpenoids and polyketides

## Reactions
Geranylgeranyl diphosphate => Prephytoene diphosphate. 2 Geranylgeranyl diphosphate <=> Diphosphate + Prephytoene diphosphate (R02065, EC 2.5.1.32). Catalysed by 15-cis-phytoene synthase: FIV45_07745.
Prephytoene diphosphate => 15-cis-Phytoene. Prephytoene diphosphate <=> Diphosphate + 15-cis-Phytoene (R04218, EC 2.5.1.32). Catalysed by 15-cis-phytoene synthase: FIV45_07745.
Prephytoene diphosphate => 15-cis-Phytoene. Prephytoene diphosphate <=> all-trans-Phytoene + Diphosphate (R07270, EC 2.5.1.32). Catalysed by 15-cis-phytoene synthase: FIV45_07745.
